Glyoxylate and dicarboxylate metabolism in Pyrobaculum islandicum DSM 4184
Subsystem of KBase model GCF_000015205.1, a genome-scale metabolic model of Pyrobaculum islandicum DSM 4184. It holds 6 reactions and 10 genes.
The model file names no subsystems; reactions are grouped by the subsystem or pathway that their identifiers have in BiGG, VMH, KEGG or MetaCyc, so a group may be only a fragment of its pathway.

- NAD + Glycerate <-> NADH + H+ + Tartronate semialdehyde in the cytosol. (R)-Glycerate:NAD+ oxidoreductase (EC 1.1.1.60), encoded by PISL_RS06500. KEGG R01745.
- NADP + Glycerate <-> NADPH + H+ + Tartronate semialdehyde in the cytosol. (R)-Glycerate:NADP+ oxidoreductase (EC 1.1.1.60), encoded by PISL_RS06500. KEGG R01747.
- Tartrate -> H2O + Oxaloacetate in the cytosol. (R,R)-tartrate hydro-lyase (oxaloacetate-forming) (EC 4.2.1.32), encoded by PISL_RS04915 or PISL_RS04910. KEGG R00339.
- 2 L-Glutamate + 2 Oxidizedferredoxin <-> 2-Oxoglutarate + L-Glutamine + 2 H+ + 2 Reducedferredoxin in the cytosol. L-Glutamate:ferredoxin oxidoreductase (transaminating) (EC 1.4.7.1), encoded by PISL_RS00740. KEGG R00021.
- NAD + Formate -> NADH + CO2 in the cytosol. Formate:NAD+ oxidoreductase (EC 1.17.1.9, 1.2.1.2), encoded by PISL_RS10275 or PISL_RS10270 or (PISL_RS00820 and PISL_RS10280) or PISL_RS09350 or PISL_RS10260. KEGG R00519.
- CO2 + Glycolaldehyde -> H+ + Hydroxypyruvate in the cytosol. hydroxypyruvate carboxy-lyase (glycolaldehyde-forming) (EC 4.1.1.40), no gene assigned. KEGG R01393.